Organism: Corchorus capsularis. Proteins placed by automatic annotation (unreviewed entries).

Sub-pathway: L-valine from pyruvate
Step 1 of 4: acetolactate synthase (EC 2.2.1.6). Genes: CCACVL1_20132 (A0A1R3HCE7), CCACVL1_14947 (A0A1R3I4S4)
  2 pyruvate + H(+) = (2S)-2-acetolactate + CO2 [RHEA:25249]
Step 2 of 4: ketol-acid reductoisomerase (NADP(+)) (EC 1.1.1.86); ketol-acid reductoisomerase [NAD(P)(+)] (EC 1.1.1.383). Genes: CCACVL1_04016 (A0A1R3JVQ7)
  (2R)-2,3-dihydroxy-3-methylbutanoate + NADP(+) = (2S)-2-acetolactate + NADPH + H(+) [RHEA:22068]
  (2R,3R)-2,3-dihydroxy-3-methylpentanoate + NADP(+) = (S)-2-ethyl-2-hydroxy-3-oxobutanoate + NADPH + H(+) [RHEA:13493]
Step 3 of 4: dihydroxy-acid dehydratase (EC 4.2.1.9). Genes: CCACVL1_28920 (A0A1R3G4N5)
  (2R,3R)-2,3-dihydroxy-3-methylpentanoate = (S)-3-methyl-2-oxopentanoate + H2O [RHEA:27694]
  (2R)-2,3-dihydroxy-3-methylbutanoate = 3-methyl-2-oxobutanoate + H2O [RHEA:24809]

Not placed at a step:
Other members. Genes: CCACVL1_24845 (A0A1R3GMS5), CCACVL1_15804 (A0A1R3I157)

Pathway: L-valine biosynthesis (amino-acid biosynthesis) in Corchorus capsularis.
